superpathway of branched chain amino acid biosynthesis

Organism: Ricinus communis
Source: CastorbeanCyc enzyme list, placed on PMN pathways by enzyme name (computationally predicted pathway/genome database)

Steps:
[L-valine biosynthesis]
1. H+ + 2 pyruvate => (S)-2-acetolactate + CO2 (EC 2.2.1.6; ACETOLACTSYN-RXN)
   enzyme: acetolactate synthase, encoded by 51467.T000001, 29929.T000009, 30147.T000768, 29678.T000013, 35422.T000002
2. (S)-2-acetolactate + NADPH + H+ => (2R)-2,3-dihydroxy-3-methylbutanoate + NADP+ (EC 1.1.1.86; ACETOLACTREDUCTOISOM-RXN)
   enzyme: (2R)-2,3-dihydroxy-3-methylbutanoate:NADP+ oxidoreductase (isomerizing), encoded by 29900.T000074, 29646.T000025
3. (2R)-2,3-dihydroxy-3-methylbutanoate => 3-methyl-2-oxobutanoate + H2O (EC 4.2.1.9; DIHYDROXYISOVALDEHYDRAT-RXN)
   enzyme: 2,3-dihydroxy-isovalerate dehydratase, encoded by 29904.T000096
4. L-glutamate + 3-methyl-2-oxobutanoate <=> L-valine + 2-oxoglutarate (EC 2.6.1.42; BRANCHED-CHAINAMINOTRANSFERVAL-RXN)
   no enzyme is linked to this step in the database
[L-leucine biosynthesis]
5. acetyl-CoA + 3-methyl-2-oxobutanoate + H2O => (2S)-2-isopropylmalate + coenzyme A + H+ (EC 2.3.3.13; 2-ISOPROPYLMALATESYN-RXN)
   enzyme: 2-isopropylmalate synthase, encoded by 30041.T000010, 34620.T000002
6. (2S)-2-isopropylmalate <=> 2-isopropylmaleate + H2O (EC 4.2.1.33; 3-ISOPROPYLMALISOM-RXN)
   enzyme: (2S)-2-isopropylmalate hydro-lyase (2-isopropylmaleate-forming), encoded by 30008.T000013, 30008.T000014, 30101.T000015
7. 2-isopropylmaleate + H2O <=> (2R,3S)-3-isopropylmalate (EC 4.2.1.33; RXN-8991)
   enzyme: 3-isopropylmalate dehydratase, encoded by 30008.T000013, 30008.T000014, 30101.T000015
8. (2R,3S)-3-isopropylmalate + NAD+ => (2S)-2-isopropyl-3-oxosuccinate + NADH + H+ (EC 1.1.1.85; 3-ISOPROPYLMALDEHYDROG-RXN)
   enzyme: 3-isopropylmalate dehydrogenase, encoded by 29813.T000007, 27446.T000012
9. H+ + (2S)-2-isopropyl-3-oxosuccinate => 4-methyl-2-oxopentanoate + CO2 (RXN-7800; spontaneous)
10. L-glutamate + 4-methyl-2-oxopentanoate <=> L-leucine + 2-oxoglutarate (EC 2.6.1.6, 2.6.1.42; BRANCHED-CHAINAMINOTRANSFERLEU-RXN)
   enzyme: leucine transaminase, encoded by 30099.T000024, 30099.T000025, 30099.T000026, 30128.T000197, 30170.T000063, 30170.T000064, 30170.T000065, 30415.T000002, 29825.T000009, 27504.T000014, 27668.T000001
[L-isoleucine biosynthesis I (from threonine)]
11. L-threonine => (Z)-2-aminobutenoate + H2O (RXN-15122)
   enzyme: threonine deaminase, encoded by 51181.T000001, 55084.T000001, 29815.T000001
12. (Z)-2-aminobutenoate => 2-iminobutanoate (RXN-15121; spontaneous)
13. 2-iminobutanoate + H2O => 2-oxobutanoate + ammonium (EC 3.5.99.10; RXN-15123; spontaneous)
   follows step 11
14. H+ + pyruvate + 2-oxobutanoate => (S)-2-aceto-2-hydroxybutanoate + CO2 (EC 2.2.1.6; ACETOOHBUTSYN-RXN)
   no enzyme is linked to this step in the database
   follows step 11
15. H+ + (S)-2-aceto-2-hydroxybutanoate + NADPH => (R)-2,3-dihydroxy-3-methylpentanoate + NADP+ (EC 1.1.1.86; ACETOOHBUTREDUCTOISOM-RXN)
   no enzyme is linked to this step in the database
16. (R)-2,3-dihydroxy-3-methylpentanoate => (3S)-3-methyl-2-oxopentanoate + H2O (EC 4.2.1.9; DIHYDROXYMETVALDEHYDRAT-RXN)
   no enzyme is linked to this step in the database
17. L-glutamate + (3S)-3-methyl-2-oxopentanoate => L-isoleucine + 2-oxoglutarate (EC 2.6.1.42; BRANCHED-CHAINAMINOTRANSFERILEU-RXN)
   no enzyme is linked to this step in the database

Genes (29): 51467.T000001, 29929.T000009, 30147.T000768, 29678.T000013, 35422.T000002, 29900.T000074, 29646.T000025, 29904.T000096, 30041.T000010, 34620.T000002, 30008.T000013, 30008.T000014, 30101.T000015, 29813.T000007, 27446.T000012, 30099.T000024, 30099.T000025, 30099.T000026, 30128.T000197, 30170.T000063, 30170.T000064, 30170.T000065, 30415.T000002, 29825.T000009, 27504.T000014, 27668.T000001, 51181.T000001, 55084.T000001, 29815.T000001

Identifier: BRANCHED-CHAIN-AA-SYN-PWY
Synonyms: superpathway of L-leucine, L-valine, and L-isoleucine biosynthesis
Pathway class: Proteinogenic Amino Acid Biosynthesis
Sub-pathways: L-valine biosynthesis; L-isoleucine biosynthesis I (from threonine); L-leucine biosynthesis
Linked pathways: L-threonine -> L-threonine biosynthesis
Evidence in the reference record: computational
